Pathway: Mismatch repair - Providencia hangzhouensis
KEGG pathway phag03430
Organism: Providencia hangzhouensis (Prokaryotes > Bacteria > Enterobacteria > Providencia)
The steps and any description are KEGG's general ones. This genome's genes are matched to them by orthology.
Class: Genetic Information Processing > Replication and repair

Genes:
  mutS (PZ638_04730): DNA mismatch repair protein MutS [K03555]
  mutL (PZ638_19330): DNA mismatch repair endonuclease MutL [K03572]
  mutH (PZ638_06010): DNA mismatch repair endonuclease MutH [K03573]
  uvrD (PZ638_19465): DNA helicase II [K03657; EC 5.6.2.4]
  sbcB (PZ638_08910): exodeoxyribonuclease I [K01141; EC 3.1.11.1]
  xseA (PZ638_09610): exodeoxyribonuclease VII large subunit [K03601; EC 3.1.11.6]
  xseB (PZ638_03550): exodeoxyribonuclease VII small subunit [K03602; EC 3.1.11.6]
  recJ (PZ638_06440): single-stranded-DNA-specific exonuclease RecJ [K07462; EC 3.1.-.-]
  PZ638_02570: single-stranded DNA-binding protein [K03111]
  dnaE (PZ638_15850): DNA polymerase III subunit alpha [K02337; EC 2.7.7.7]
  dnaN (PZ638_00010): DNA polymerase III subunit beta [K02338; EC 2.7.7.7]
  dnaX (PZ638_05200): DNA polymerase III subunit gamma/tau [K02343; EC 2.7.7.7]
  holA (PZ638_15565): DNA polymerase III subunit delta [K02340; EC 2.7.7.7]
  holB (PZ638_09020): DNA polymerase III subunit delta' [K02341; EC 2.7.7.7]
  dnaQ (PZ638_03755): DNA polymerase III subunit epsilon [K02342; EC 2.7.7.7]
  PZ638_09985: DNA polymerase III subunit theta [K02345; EC 2.7.7.7]
  PZ638_18825: DNA polymerase III subunit chi [K02339; EC 2.7.7.7]
  PZ638_02915: DNA polymerase III subunit psi [K02344; EC 2.7.7.7]
  ligB (PZ638_01270): NAD-dependent DNA ligase LigB [K01972; EC 6.5.1.2]
  ligA (PZ638_07720): NAD-dependent DNA ligase LigA [K01972; EC 6.5.1.2]
  dam (PZ638_00415): adenine-specific DNA-methyltransferase [K06223; EC 2.1.1.72]
  PZ638_09685: DNA adenine methylase [K06223; EC 2.1.1.72]
